Gluconeogenesis in Streptomyces caatingaensis

Class: Carbohydrate biosynthesis. Proteins placed by automatic annotation (unreviewed entries).

Member: phosphoenolpyruvate carboxykinase (GTP) (EC 4.1.1.32). Genes: pckG (AC230_15160, A0A0K9XE41)
  oxaloacetate + GTP = phosphoenolpyruvate + GDP + CO2 [RHEA:10388]
Member: fructose-bisphosphatase (EC 3.1.3.11). Genes: AC230_15450 (A0A0K9XGC9)
  beta-D-fructose 1,6-bisphosphate + H2O = beta-D-fructose 6-phosphate + phosphate [RHEA:11064]
Member: glucose-6-phosphate isomerase (EC 5.3.1.9). Genes: pgi (AC230_07985, A0A0K9XHQ2)
  alpha-D-glucose 6-phosphate = beta-D-fructose 6-phosphate [RHEA:11816]
Member: triose-phosphate isomerase (EC 5.3.1.1). Genes: tpiA (AC230_08000, A0A0K9XGQ4)
  D-glyceraldehyde 3-phosphate = dihydroxyacetone phosphate [RHEA:18585]
